# Mycobacteroides abscessus subsp. abscessus CF01911-01842

Carbohydrate-active enzymes of this genome, by CAZy family (locus or protein name [GenBank protein]).
Taxonomy ID: 1185650
Lineage: cellular organisms; Bacteria; Bacillati; Actinomycetota; Actinomycetes; Mycobacteriales; Mycobacteriaceae; Mycobacteroides; Mycobacteroides abscessus
Glycoside Hydrolases (GH) in 27 proteins; GlycosylTransferases (GT) in 43 proteins; Carbohydrate Esterases (CE) in 17 proteins; Carbohydrate-Binding Modules (CBM) in 5 proteins

GH1
  QMY61_15850 [XMA72750.1]
GH3
  QMY61_21925 [XMA76703.1]
GH6
  QMY61_23555 [XMA74104.1]
GH13
  QMY61_07550 [XMA75533.1]
  QMY61_08050 [XMA75618.1]
GH15
  QMY61_08450 [XMA75689.1]
  QMY61_03045 (OtsB) [XMA76353.1]
GH16
  QMY61_23370 [XMA74073.1]
  QMY61_08900 [XMA76455.1]
GH27
  QMY61_21365 [XMA73727.1]
GH38
  QMY61_20980 [XMA73654.1]
GH57
  QMY61_16730 (fragment) [XMA76601.1]
GH63
  QMY61_23890 [XMA74166.1]
GH76
  QMY61_21135 [XMA73685.1]
GH183
  QMY61_01865 [XMA76324.1]
  QMY61_17175 [XMA72982.1]
GH184
  QMY61_02020 [XMA74559.1]
GHnc
  QMY61_23575 [XMA74107.1]
  QMY61_04575 [XMA75004.1]
  QMY61_05975 [XMA76400.1]
  QMY61_23670 [XMA74126.1]
  QMY61_07770 [XMA75572.1]
  QMY61_07025 [XMA75442.1]
  QMY61_20235 [XMA73523.1]
  QMY61_08220 [XMA75645.1]
GT1
  QMY61_23140 [XMA74033.1]
  QMY61_20395 [XMA76676.1]
  QMY61_20370 [XMA73546.1]
  QMY61_23135 [XMA74032.1]
  QMY61_14995 [XMA72597.1]
  QMY61_20355 [XMA73543.1]
GT2
  QMY61_04700 [XMA75025.1]
  QMY61_02680 [XMA74673.1]
  QMY61_10730 [XMA76092.1]
  QMY61_17860 [XMA76623.1]
  QMY61_01015 [XMA74381.1]
  QMY61_00860 [XMA74353.1]
  QMY61_18930 (MftF) [XMA73299.1]
GT4
  QMY61_05200 [XMA75111.1]
  QMY61_09590 [XMA75890.1]
  QMY61_14150 [XMA72449.1]
  QMY61_05225 [XMA75116.1]
  QMY61_20125 (MshA) [XMA73504.1]
  QMY61_05220 [XMA75115.1]
  QMY61_16735 [XMA72902.1]
  QMY61_06955 (GlgA) [XMA75428.1]
  QMY61_19485 [XMA73396.1]
  QMY61_10605 [XMA76073.1]
  QMY61_22035 [XMA73839.1]
GT20
  QMY61_20570 [XMA73580.1]
GT28
  QMY61_09740 (MurG) [XMA75914.1]
GT35
  QMY61_07555 (GlgP) [XMA75534.1]
  QMY61_08970 [XMA75781.1]
GT39
  QMY61_05745 [XMA75213.1]
GT51
  QMY61_02185 (Pona2) [XMA74586.1]
  QMY61_23795 [XMA76744.1]
GT53
  QMY61_00950 [XMA74369.1]
  QMY61_00930 [XMA74365.1]
  QMY61_00935 [XMA74366.1]
GT81
  QMY61_06930 [XMA75424.1]
GT85
  QMY61_00955 [XMA74370.1]
GT87
  QMY61_09635 [XMA75897.1]
  QMY61_00485 [XMA74283.1]
  QMY61_01535 [XMA74474.1]
  QMY61_06725 [XMA75386.1]
GT89
  QMY61_00875 (ZomB) [XMA76764.1]
GT119
  QMY61_09735 (FtsW) [XMA75913.1]
  QMY61_00190 [XMA74232.1]
CE1
  QMY61_00890 [XMA74358.1]
  QMY61_00880 [XMA74356.1]
  QMY61_08120 [XMA75630.1]
  QMY61_00885 [XMA74357.1]
CE4
  QMY61_02445 [XMA74628.1]
  QMY61_06370 [XMA75328.1]
  QMY61_14360 (PuuE) [XMA76552.1]
CE5
  QMY61_18605 [XMA76633.1]
  QMY61_21665 [XMA76699.1]
  QMY61_18825 [XMA73280.1]
  QMY61_16245 [XMA72817.1]
  QMY61_18595 [XMA76632.1]
  QMY61_18610 [XMA73240.1]
CE9
  QMY61_01950 (NagA) [XMA74546.1]
CE14
  QMY61_06190 (McA) [XMA75294.1]
  QMY61_19915 (McA) [XMA73472.1]
  QMY61_06780 (MshB) [XMA75397.1]
CBM2
  QMY61_12500 [XMA72150.1]
CBM48+GH13
  QMY61_13145 (GlgX) [XMA72268.1]
  QMY61_07545 (GlgB) [XMA76427.1]
CBM50
  QMY61_11580 [XMA76243.1]
CBM50+CBM50
  QMY61_23675 [XMA74127.1]